Molybdopterin biosynthesis in Ferruginibacter albus KIS38-8

Genome GCF_020042285.1 (Bacteroidota); 1 of 12 orthologous groups present.

- ThiF, Molybdopterin biosynthesis adenylyltransferase (COG0476; EC 2.7.7.80): K9M53_RS11920 (WP_224015143.1, 508 aa)
  [molybdopterin-synthase sulfur-carrier protein]-C-terminal Gly-Gly + ATP + H(+) = [molybdopterin-synthase sulfur-carrier protein]-C-terminal Gly-Gly-AMP + diphosphate
Not found in this genome: ModA (COG0725), ModB (COG4149), ModC (COG4148), MoaA (COG2896), MoaC (COG0315), MoaE (COG0314), MoaD (COG1977), MobA (COG0746), MobB (COG1763), MoeA (COG0303), MoaB (COG0521)
